Gut microbiome atlas model msp_0558: Glycerolipid metabolism
Organism: unclassified Blautia (metagenomic species pangenome msp_0558)
13 reactions.
The model file names no subsystems; reactions are grouped by the subsystem or pathway that their identifiers have in BiGG, VMH, KEGG or MetaCyc, so a group may be only a fragment of its pathway.

1. ATP:glycerone phosphotransferase, EC 2.7.1.29
   ATP + Glycerone → ADP + Glycerone-phosphate  (cytosol)

2. Glycerol:NAD+ oxidoreductase, EC 1.1.1.1, 1.1.1.2, 1.1.1.21, 1.1.1.72
   NADH + H+ + D-Glyceraldehyde → NAD + Glycerol  (cytosol)

3. ATP:glycerol 3-phosphotransferase, EC 2.7.1.30
   ATP + Glycerol → ADP + Glycerol-3-phosphate  (cytosol)

4. acyl-CoA:sn-glycerol-3-phosphate 1-O-acyltransferase, EC 2.3.1.15
   Glycerol-3-phosphate + Acyl-CoA → CoA + 1-Acyl-sn-glycerol 3-phosphate  (cytosol)

5. 1-acylglycerol-3-phosphate O-acyltransferase, EC 2.3.1.51
   1-Acyl-sn-glycerol 3-phosphate + Acyl-CoA → CoA + 1,2-diacyl-sn-glycerol 3-phosphate  (cytosol)

6. Glycerol:NADP+ oxidoreductase, EC 1.1.1.1, 1.1.1.2, 1.1.1.21, 1.1.1.72
   NADPH + H+ + D-Glyceraldehyde → NADP + Glycerol  (cytosol)

7. D-Glyceraldehyde:NAD+ oxidoreductase, EC 1.2.1.3
   H2O + NAD + D-Glyceraldehyde → NADH + 2 H+ + Glycerate  (cytosol)

8. Phosphatidylglycerol:membrane-derived-oligosaccharide-D-glucose, EC 2.7.8.20
   Phosphatidylglycerol + Diglucosyl-diacylglycerol ⇌ 1,2-Diacyl-sn-glycerol + Glycerophosphoglycoglycerolipid  (cytosol)

9. ATP:1,2-diacylglycerol 3-phosphotransferase, EC 2.7.1.107
   ATP + 1,2-Diacyl-sn-glycerol → ADP + 1,2-diacyl-sn-glycerol 3-phosphate  (cytosol)

10. 1,2-Diacyl-sn-glycerol acylhydrolase, EC 3.1.1.3, 3.1.1.79
   H2O + 1,2-Diacyl-sn-glycerol → Carboxylic acid + H+ + Glyceride  (cytosol)

11. Glycerol-ester acylhydrolase, EC 3.1.1.23, 3.1.1.79
   H2O + Glyceride → Carboxylic acid + H+ + Glycerol  (cytosol)

12. UDPglucose:1,2-diacylglycerol 3-D-glucosyltransferase, EC 2.4.1.157
   UDP-glucose + 1,2-Diacyl-sn-glycerol ⇌ UDP + Glcbeta1->3acyl2Gro  (cytosol)

13. Digalactosyl-diacylglycerol galactohydrolase, EC 3.2.1.22
   H2O + DGDG → Galactose + MGDG  (cytosol)